Bacterial chemotaxis - Lysinibacillus pakistanensis
KEGG pathway lpak02030
Organism: Lysinibacillus pakistanensis (Prokaryotes > Bacteria > Bacilli > Lysinibacillus)
Derived from the reference map by orthology, which does not show that the pathway is active here.
Class: Cellular Processes > Cell motility

[Interactions and regulation (reference wiring, genes placed by orthology)]
* GDS87_23930 [cheA] activates GDS87_05400 [cheY]/GDS87_09260 [cheY], cheB and GDS87_04105 [cheV] by phosphorylation.
* cheB activates and inhibits GDS87_00915 [mcp] group (GDS87_00915 [mcp], GDS87_01210 [mcp], GDS87_01635 [mcp], GDS87_02890 [mcp], GDS87_05020 [mcp], GDS87_06330 [mcp], GDS87_07070 [mcp], GDS87_08800 [mcp], GDS87_08880 [mcp], GDS87_09320 [mcp], GDS87_09325 [mcp], GDS87_10670 [mcp], GDS87_12180 [mcp], GDS87_12890 [mcp], GDS87_13160 [mcp], GDS87_13195 [mcp], GDS87_15940 [mcp], GDS87_16295 [mcp], GDS87_16935 [mcp], GDS87_17615 [mcp], GDS87_20985 [mcp], GDS87_21075 [mcp], GDS87_21095 [mcp], GDS87_21120 [mcp], GDS87_22250 [mcp], GDS87_22435 [mcp], GDS87_23870 [mcp], GDS87_23875 [mcp], GDS87_23895 [mcp]) by demethylation.
* GDS87_00915 [mcp] group activates the complex of GDS87_05460 [cheW]/GDS87_15025 [cheW] + GDS87_23930 [cheA].
* GDS87_05400 [cheY]/GDS87_09260 [cheY] acts indirectly on the complex of fliY + fliM + fliG.
* GDS87_05400 [cheY]/GDS87_09260 [cheY] dissociates from GDS87_05465 [cheC].
* GDS87_05465 [cheC] binds GDS87_05470 [cheD].
* GDS87_05470 [cheD] activates GDS87_00915 [mcp] group.
* The complex of fliY + fliM + fliG acts indirectly on the complex of motA + motB.
* GDS87_07510 [cheR]/GDS87_23925 [cheR] activates and inhibits GDS87_00915 [mcp] group by methylation.
* GDS87_08675 [cheX] inhibits GDS87_05400 [cheY]/GDS87_09260 [cheY] by dephosphorylation.
* fliY inhibits GDS87_05400 [cheY]/GDS87_09260 [cheY] by dephosphorylation.

[Genes]
* GDS87_00915: HAMP domain-containing protein [K03406]
* GDS87_01210: HAMP domain-containing protein [K03406]
* GDS87_01635: chemotaxis protein [K03406]
* GDS87_02890: HAMP domain-containing protein [K03406]
* GDS87_05020: HAMP domain-containing protein [K03406]
* GDS87_06330: HAMP domain-containing protein [K03406]
* GDS87_07070: HAMP domain-containing protein [K03406]
* GDS87_08800: HAMP domain-containing protein [K03406]
* GDS87_08880: HAMP domain-containing protein [K03406]
* GDS87_09320: HAMP domain-containing protein [K03406]
* GDS87_09325: HAMP domain-containing protein [K03406]
* GDS87_10670: HAMP domain-containing protein [K03406]
* GDS87_12180: chemoreceptor protein [K03406]
* GDS87_12890: HAMP domain-containing protein [K03406]
* GDS87_13160: HAMP domain-containing protein [K03406]
* GDS87_13195: hypothetical protein [K03406]
* GDS87_15940: HAMP domain-containing protein [K03406]
* GDS87_16295: HAMP domain-containing protein [K03406]
* GDS87_16935: HAMP domain-containing protein [K03406]
* GDS87_17615: hypothetical protein [K03406]
* GDS87_20985: chemotaxis protein [K03406]
* GDS87_21075: HAMP domain-containing protein [K03406]
* GDS87_21095: HAMP domain-containing protein [K03406]
* GDS87_21120: methyl-accepting chemotaxis protein [K03406]
* GDS87_22250: HAMP domain-containing protein [K03406]
* GDS87_22435: HAMP domain-containing protein [K03406]
* GDS87_23870: HAMP domain-containing protein [K03406]
* GDS87_23875: HAMP domain-containing protein [K03406]
* GDS87_23895: HAMP domain-containing protein [K03406]
* GDS87_23930: response regulator [K03407; EC 2.7.13.3]
* GDS87_05460: chemotaxis protein CheW [K03408]
* GDS87_15025: chemotaxis protein CheW [K03408]
* GDS87_05400: response regulator [K03413]
* GDS87_09260: response regulator [K03413]
* GDS87_05465: CheY-P-specific phosphatase CheC [K03410]
* GDS87_08675: chemotaxis protein CheX [K03409]
* cheB (GDS87_05445): chemotaxis-specific protein-glutamate methyltransferase CheB [K03412; EC 3.1.1.61, 3.5.1.44]
* GDS87_04105: response regulator [K03415]
* GDS87_05470: chemotaxis protein CheD [K03411; EC 3.5.1.44]
* GDS87_07510: chemotaxis protein CheR [K00575; EC 2.1.1.80]
* GDS87_23925: protein-glutamate O-methyltransferase CheR [K00575; EC 2.1.1.80]
* fliG (GDS87_05335): flagellar motor switch protein FliG [K02410]
* fliM (GDS87_05390): flagellar motor switch protein FliM [K02416]
* fliY (GDS87_05395): flagellar motor switch phosphatase FliY [K02417]
* motA (GDS87_20865): flagellar motor stator protein MotA [K02556]
* motB (GDS87_20860): flagellar motor protein MotB [K02557]
